Tetrahydrobiopterin biosynthesis in Notothenia coriiceps

Class: Cofactor biosynthesis. Proteins placed by automatic annotation (unreviewed entries).

Other members. Genes: pts (A0A6I9P1T3)
